Organism: Xenopus laevis. Proteins placed by automatic annotation (unreviewed entries).

Sub-pathway: N-formimidoyl-L-glutamate from L-histidine
Step 1 of 3: histidine ammonia-lyase (EC 4.3.1.3). Genes: hal.2.L (Q0VGW8), hal.L (Q6AZU6), hal.2.S (Q6GMC2), hal.1.L (A0A8J0UNK0)
  L-histidine = trans-urocanate + NH4(+) [RHEA:21232]
Step 2 of 3: urocanate hydratase (EC 4.2.1.49). Genes: uroc1.L (Q498I6)
  4-imidazolone-5-propanoate = trans-urocanate + H2O [RHEA:13101]
Step 3 of 3: imidazolonepropionase (EC 3.5.2.7). Genes: amdhd1.L (A0A1L8GYE6)
  4-imidazolone-5-propanoate + H2O = N-formimidoyl-L-glutamate [RHEA:23660]

Not placed at a step:
Other members. Genes: ftcd.L (Q7SYV7), hal.2.S (A0A8J0PWX6), hal.1.L (A0A8J0PY47), uroc1.L (A0A8J0Q4D4), hal.2.L (A0A8J0Q6V6)

Pathway: L-histidine degradation into L-glutamate (amino-acid degradation) in Xenopus laevis.
